Acarbose and validamycin biosynthesis - Rathayibacter sp. VKM Ac-2759
KEGG pathway rath00525
Organism: Rathayibacter sp. VKM Ac-2759 (Prokaryotes > Bacteria > Actinomycetota > Rathayibacter)
Genes are placed on KEGG's reference pathway by orthology. The organism may not use every step.
Only part of this genome's gene assignments is listed here.
Class: Metabolism > Biosynthesis of other secondary metabolites

[Reactions]
  D-Glucose 1-phosphate => dTDP-glucose. dTTP + D-Glucose 1-phosphate <=> Diphosphate + dTDP-glucose (R02328, EC 2.7.7.24). Catalysed by glucose-1-phosphate thymidylyltransferase: rfbA (GSU68_11255), rfbA (GSU68_12230).
